Organism: Marchantia polymorpha
Source: MapMan bin assignment (MapMan store resource 538)

Genes assigned to this bin (23):
mapoly0046s0060, mapoly0004s0047, mapoly0080s0037, mapoly0084s0032, mapoly0093s0069, mapoly0058s0090, mapoly3661s0001, mapoly0011s0037, mapoly0817s0001, mapoly0051s0062, mapoly0097s0062, mapoly0176s0008, mapoly0060s0092, mapoly0721s0001, mapoly0009s0166, mapoly0153s0039, mapoly0173s0030, mapoly0008s0060, mapoly0050s0090, mapoly0152s0027, mapoly0093s0018, mapoly1185s0001, mapoly1803s0001

MapMan bin: RNA biosynthesis > transcriptional regulation > transcription factor (AS2/LOB)
Identifier: 15.5.24
Parent bin: RNA biosynthesis > transcriptional regulation
